L-histidine biosynthesis in Rhodotorula graminis WP1

Class: Amino-acid biosynthesis. Proteins placed by automatic annotation (unreviewed entries).

Sub-pathway: L-histidine from 5-phospho-alpha-D-ribose 1-diphosphate
Step 1 of 9: ATP phosphoribosyltransferase (EC 2.4.2.17). Genes: RHOBADRAFT_67045 (A0A0P9F7K1)
  1-(5-phospho-beta-D-ribosyl)-ATP + diphosphate = 5-phospho-alpha-D-ribose 1-diphosphate + ATP [RHEA:18473]
Step 3 of 9: phosphoribosyl-AMP cyclohydrolase (EC 3.5.4.19); phosphoribosyl-ATP diphosphatase (EC 3.6.1.31). Genes: RHOBADRAFT_13231 (A0A194SB16)
  1-(5-phospho-beta-D-ribosyl)-5'-AMP + H2O = 1-(5-phospho-beta-D-ribosyl)-5-[(5-phospho-beta-D-ribosylamino)methylideneamino]imidazole-4-carboxamide [RHEA:20049]
  1-(5-phospho-beta-D-ribosyl)-ATP + H2O = 1-(5-phospho-beta-D-ribosyl)-5'-AMP + diphosphate + H(+) [RHEA:22828]
Step 4 of 9: 1-(5-phosphoribosyl)-5-[(5-phosphoribosylamino)methylideneamino]imidazole-4-carboxamide isomerase (EC 5.3.1.16). Genes: RHOBADRAFT_12861 (A0A194S820)
  1-(5-phospho-beta-D-ribosyl)-5-[(5-phospho-beta-D-ribosylamino)methylideneamino]imidazole-4-carboxamide = 5-[(5-phospho-1-deoxy-D-ribulos-1-ylimino)methylamino]-1-(5-phospho-beta-D-ribosyl)imidazole-4-carboxamide [RHEA:15469]
Step 5 of 9: imidazole glycerol-phosphate synthase (EC 4.3.2.10); glutaminase (EC 3.5.1.2). Genes: RHOBADRAFT_52334 (A0A194S6Y7)
  5-[(5-phospho-1-deoxy-D-ribulos-1-ylimino)methylamino]-1-(5-phospho-beta-D-ribosyl)imidazole-4-carboxamide + L-glutamine = D-erythro-1-(imidazol-4-yl)glycerol 3-phosphate + 5-amino-1-(5-phospho-beta-D-ribosyl)imidazole-4-carboxamide + L-glutamate + H(+) [RHEA:24793]
  L-glutamine + H2O = L-glutamate + NH4(+) [RHEA:15889]
Step 6 of 9: imidazoleglycerol-phosphate dehydratase (EC 4.2.1.19). Genes: RHOBADRAFT_66597 (A0A194S4L1)
  D-erythro-1-(imidazol-4-yl)glycerol 3-phosphate = 3-(imidazol-4-yl)-2-oxopropyl phosphate + H2O [RHEA:11040]
Step 8 of 9: histidinol-phosphatase (EC 3.1.3.15). Genes: RHOBADRAFT_36577 (A0A194S2C2)
  L-histidinol phosphate + H2O = L-histidinol + phosphate [RHEA:14465]
Step 9 of 9: histidinol dehydrogenase (EC 1.1.1.23). Genes: RHOBADRAFT_66235 (A0A194S7X7)
  L-histidinol + 2 NAD(+) + H2O = L-histidine + 2 NADH + 3 H(+) [RHEA:20641]
